Organism: Hordeum vulgare
Source: MapMan bin assignment (PLAZA 5.0)

Genes assigned to this bin (3):
- Horvu_MOREX_2H01G339400
- Horvu_MOREX_5H01G342700
- Horvu_MOREX_5H01G631400

MapMan bin: Chromatin organisation > post-translational histone modification > PRC1 bifunctional histone ubiquitination and methylation reader complex > associated factors > methylation reader (SHL/EBS)
Identifier: 12.3.6.2.1
Parent bin: Chromatin organisation > post-translational histone modification > PRC1 bifunctional histone ubiquitination and methylation reader complex > associated factors
